Protein homeostasis > ubiquitin-proteasome system > 26S proteasome > 19S regulatory particle > non-ATPase components > regulatory component RPN11
Acer truncatum, MapMan bin assignment (PLAZA 5.0)

Identifier: 19.2.5.2.2.10
Parent bin: Protein homeostasis > ubiquitin-proteasome system > 26S proteasome > 19S regulatory particle > non-ATPase components

Genes assigned to this bin (1):
- Atru.chr13.643
